Organism: Electrophorus electricus. Proteins placed by automatic annotation (unreviewed entries).

Member: protein-synthesizing GTPase (EC 3.6.5.3). Genes: gfm1 (A0A4W4FQD8)
  GTP + H2O = GDP + phosphate + H(+) [RHEA:19669]

Pathway: polypeptide chain elongation (protein biosynthesis) in Electrophorus electricus.
